A KEGG organism pathway
Organism: Streptomyces cyaneogriseus (Prokaryotes > Bacteria > Actinomycetota > Streptomyces)
The steps and any description are KEGG's general ones. This genome's genes are matched to them by orthology.

## Reaction sequence 1
1. Acetyl-CoA <=> Acetyl phosphate. Acetyl-CoA + Orthophosphate <=> CoA + Acetyl phosphate (R00230, EC 2.3.1.8). Catalysed by phosphate acetyltransferase: TU94_22800.
2. Acetyl phosphate <=> Acetate. ATP + Acetate <=> ADP + Acetyl phosphate (R00315, EC 2.7.2.1). Catalysed by acetate kinase: TU94_22795.

## Further reactions
2-Oxoglutarate + Taurine => L-Glutamate + Sulfoacetaldehyde. Taurine + 2-Oxoglutarate <=> Sulfoacetaldehyde + L-Glutamate (R01684, EC 2.6.1.55). Catalysed by taurine---2-oxoglutarate transaminase: TU94_15485.
L-Glutamate => 2-Oxoglutarate. L-Glutamate + NAD+ + H2O <=> 2-Oxoglutarate + Ammonia + NADH + H+ (R00243, EC 1.4.1.2). Catalysed by glutamate dehydrogenase: TU94_13060.
Taurine => 5-L-Glutamyl-taurine. (5-L-Glutamyl)-peptide + Taurine <=> Peptide + 5-L-Glutamyl-taurine (R01687, EC 2.3.2.2). Catalysed by gamma-glutamyltranspeptidase / glutathione hydrolase: TU94_27115, TU94_27290.
Taurine => Aminoacetaldehyde + Sulfite. Taurine + 2-Oxoglutarate + Oxygen <=> Sulfite + Aminoacetaldehyde + Succinate + CO2 (R05320, EC 1.14.11.17). Catalysed by taurine dioxygenase: TU94_30145.
L-Alanine <=> Pyruvate. L-Alanine + NAD+ + H2O <=> Pyruvate + Ammonia + NADH + H+ (R00396, EC 1.4.1.1). Catalysed by alanine dehydrogenase: TU94_07450.

This pathway is Taurine and hypotaurine metabolism - Streptomyces cyaneogriseus.
KEGG pathway scw00430
Class: Metabolism > Metabolism of other amino acids

## Modules complete in this genome
Phosphate acetyltransferase-acetate kinase pathway, acetyl-CoA => acetate (M00579)
